Organism: Agromyces agglutinans. Proteins placed by automatic annotation (unreviewed entries).

Sub-pathway: glycine from L-serine
Step 1 of 1: glycine hydroxymethyltransferase (EC 2.1.2.1). Genes: glyA (GE115_14515, A0A6I2FB68)
  (6R)-5,10-methylene-5,6,7,8-tetrahydrofolate + glycine + H2O = (6S)-5,6,7,8-tetrahydrofolate + L-serine [RHEA:15481]

Pathway: glycine biosynthesis (amino-acid biosynthesis) in Agromyces agglutinans.
